L-proline degradation into L-glutamate in Sclerotinia trifoliorum

Class: Amino-acid degradation. Proteins placed by automatic annotation (unreviewed entries).

Sub-pathway: L-glutamate from L-proline
Step 2 of 2: L-glutamate gamma-semialdehyde dehydrogenase (EC 1.2.1.88). Genes: SCLTRI_LOCUS7027 (A0A8H2ZS86)
  L-glutamate 5-semialdehyde + NAD(+) + H2O = L-glutamate + NADH + 2 H(+) [RHEA:30235]
